Arginine biosynthesis - Kosakonia cowanii
KEGG pathway kco00220
Organism: Kosakonia cowanii (Prokaryotes > Bacteria > Enterobacteria > Kosakonia)
Projected from a reference pathway through KEGG orthologs, so not all of it need apply to this organism.
Class: Metabolism > Amino acid metabolism

[Ornithine biosynthesis, glutamate => ornithine (module M00028, complete in this genome)]
Step 1: L-Glutamate => N-Acetyl-L-glutamate. Acetyl-CoA + L-Glutamate <=> CoA + N-Acetyl-L-glutamate (R00259, EC 2.3.1.1). Catalysed by amino-acid N-acetyltransferase: BWI95_05625.
Step 2: N-Acetyl-L-glutamate => N-Acetyl-L-glutamate 5-phosphate. ATP + N-Acetyl-L-glutamate <=> ADP + N-Acetyl-L-glutamate 5-phosphate (R02649, EC 2.7.2.8). Catalysed by acetylglutamate kinase: BWI95_00905.
Step 3: N-Acetyl-L-glutamate 5-phosphate => N-Acetyl-L-glutamate 5-semialdehyde. N-Acetyl-L-glutamate 5-semialdehyde + Orthophosphate + NADP+ <=> N-Acetyl-L-glutamate 5-phosphate + NADPH + H+ (R03443, EC 1.2.1.38). Catalysed by N-acetyl-gamma-glutamyl-phosphate reductase: BWI95_00910.
Step 4: N-Acetyl-L-glutamate 5-semialdehyde => N-Acetylornithine. N-Acetylornithine + 2-Oxoglutarate <=> N-Acetyl-L-glutamate 5-semialdehyde + L-Glutamate (R02283, EC 2.6.1.11). Catalysed by acetylornithine/N-succinyldiaminopimelate aminotransferase: BWI95_09645.
Step 5: N-Acetylornithine => L-Ornithine. N-Acetylornithine + H2O <=> Acetate + L-Ornithine (R00669, EC 3.5.1.16). Catalysed by acetylornithine deacetylase: BWI95_00915.

[Arginine biosynthesis, ornithine => arginine (module M00844, complete in this genome)]
Step 1: Carbamoyl phosphate + L-Ornithine => L-Citrulline. Carbamoyl phosphate + L-Ornithine <=> Orthophosphate + L-Citrulline (R01398, EC 2.1.3.3). Catalysed by ornithine carbamoyltransferase: BWI95_02970.
Step 2: L-Citrulline + L-Aspartate => N-(L-Arginino)succinate. ATP + L-Citrulline + L-Aspartate <=> AMP + Diphosphate + N-(L-Arginino)succinate (R01954, EC 6.3.4.5). Catalysed by argininosuccinate synthase: BWI95_07265.
Step 3: N-(L-Arginino)succinate => L-Arginine + Fumarate. N-(L-Arginino)succinate <=> Fumarate + L-Arginine (R01086, EC 4.3.2.1). Catalysed by argininosuccinate lyase: BWI95_00900.

[Ornithine-ammonia cycle (module M00978, partly present)]
Step 1: Ammonia => L-Glutamine. ATP + L-Glutamate + Ammonia <=> ADP + Orthophosphate + L-Glutamine (R00253, EC 6.3.1.2). Catalysed by glutamine synthetase: BWI95_01240.
Step 2: L-Glutamine => Carbamoyl phosphate. 2 ATP + L-Glutamine + HCO3- + H2O <=> 2 ADP + Orthophosphate + L-Glutamate + Carbamoyl phosphate (R00575, EC 6.3.5.5). Catalysed by carbamoyl-phosphate synthase large subunit: carB (BWI95_02075); carbamoyl-phosphate synthase small subunit: BWI95_02080.
Step 3: Carbamoyl phosphate => L-Citrulline. Reaction R01398 (BWI95_02970), as in step 1 of module M00844.
Step 4: L-Citrulline => N-(L-Arginino)succinate. Reaction R01954 (BWI95_07265), as in step 2 of module M00844.
Step 5: N-(L-Arginino)succinate => L-Arginine. Reaction R01086 (BWI95_00900), as in step 3 of module M00844.
Step 6: L-Arginine => CO2 + Ammonia. Reaction R13308. No gene is listed for this step.

[Further reactions]
  N-Acetyl-L-citrulline => L-Citrulline. N-Acetyl-L-citrulline + H2O <=> Acetate + L-Citrulline (R09107, EC 3.5.1.16). Catalysed by acetylornithine deacetylase: BWI95_00915.
  L-Glutamate <=> Ammonia. L-Glutamate + NADP+ + H2O <=> 2-Oxoglutarate + Ammonia + NADPH + H+ (R00248, EC 1.4.1.4). Catalysed by glutamate dehydrogenase (NADP+): BWI95_15020.
  L-Glutamine => Ammonia. L-Glutamine + H2O <=> L-Glutamate + Ammonia (R00256, EC 3.5.1.2, 6.3.5.5). Catalysed by glutaminase: BWI95_15960; carbamoyl-phosphate synthase large subunit: carB; carbamoyl-phosphate synthase small subunit: BWI95_02080.
  2-Oxoglutarate => L-Glutamate. L-Alanine + 2-Oxoglutarate <=> Pyruvate + L-Glutamate (R00258, EC 2.6.1.2). Catalysed by alanine-synthesizing transaminase: BWI95_21045.
  2-Oxoglutarate => L-Glutamate. L-Aspartate + 2-Oxoglutarate <=> Oxaloacetate + L-Glutamate (R00355, EC 2.6.1.1). Catalysed by aspartate aminotransferase: BWI95_13515.

[Modules complete in this genome]
  Ornithine biosynthesis, glutamate => ornithine (M00028)
  Arginine biosynthesis, ornithine => arginine (M00844)
